Pathway: Peroxisome - Corynebacterium hadale
KEGG pathway chad04146
Organism: Corynebacterium hadale (Prokaryotes > Bacteria > Actinomycetota > Corynebacterium)
Genes are placed on KEGG's reference pathway by orthology. The organism may not use every step.
Class: Cellular Processes > Transport and catabolism

Peroxisomes are essential organelles that play a key role in redox signalling and lipid homeostasis. They contribute to many crucial metabolic processes such as fatty acid oxidation, biosynthesis of ether lipids and free radical detoxification. The biogenesis of peroxisomes starts with the early peroxins PEX3, PEX16 and PEX19 and proceeds via several steps. The import of membrane proteins into peroxisomes needs PEX19 for recognition, targeting and insertion via docking at PEX3. Matrix proteins in the cytosol are recognized by peroxisomal targeting signals (PTS) and transported to the docking complex at the peroxisomal membrane. Peroxisomes' deficiencies lead to severe and often fatal inherited peroxisomal disorders (PD). PDs are usually classified in two groups. The first group is disorders of peroxisome biogenesis which include Zellweger syndrome, and the second group is single peroxisomal enzyme deficiencies.

[Genes]
- fadD1 (CHAD_01160): Long-chain-fatty-acid--CoA ligase [K01897; EC 6.2.1.3]
- fadD2 (CHAD_01165): Long-chain-fatty-acid--CoA ligase [K01897; EC 6.2.1.3]
- CHAD_09245: Long-chain-fatty-acid--CoA ligase FadD15 [K01897; EC 6.2.1.3]
- nudC (CHAD_03095): NADH pyrophosphatase [K03426; EC 3.6.1.22]
- CHAD_05750: Choline/Carnitine o-acyltransferase [K00624; EC 2.3.1.7]
- icd (CHAD_02300): Isocitrate dehydrogenase [NADP] [K00031; EC 1.1.1.42]
- yngG (CHAD_12250): Hydroxymethylglutaryl-CoA lyase YngG [K01640; EC 4.1.3.4]
- katA (CHAD_00720): Catalase [K03781; EC 1.11.1.6]
- sodA (CHAD_11745): Superoxide dismutase [Mn] [K04564; EC 1.15.1.1]
